Colorectal cancer - Myotis lucifugus (little brown bat)
KEGG pathway mlf05210
Organism: Myotis lucifugus (little brown bat) (Eukaryotes > Animals > Mammals > Chiroptera)
The steps and any description are KEGG's general ones. This genome's genes are matched to them by orthology.
Class: Human Diseases > Cancer: specific types

Interactions and regulation (reference wiring, genes placed by orthology)
  Key: -> activation, -| inhibition, => induced expression, =| repressed expression, --- binding, -+- dissociation, ..> indirect effect, -/- lost interaction, ... state change.
  GSK3B -/- CTNNB1
  CTNNB1 -> TCF7 group (TCF7, TCF7L1, TCF7L2, LEF1)
  TCF7 group => BIRC5/102427260 [BIRC5]; MYC; CCND1
  KRAS -> PIK3CD group (PIK3CD, PIK3CA, PIK3CB, PIK3R3, PIK3R1, PIK3R2, 102419324 [PIK3R1_2_3], 102441522 [PIK3R1_2_3]); BRAF/RAF1/ARAF; 102418938 [RALGDS]
  PIK3CD group -> AKT3/AKT2/102443279 [AKT]
  AKT3/AKT2/102443279 [AKT] phosphorylates GSK3B, BAD and CASP9
  BRAF/RAF1/ARAF phosphorylates MAP2K1/MAP2K2
  MAP2K1/MAP2K2 phosphorylates MAPK1/MAPK3
  MAPK1/MAPK3 phosphorylates JUN, FOS and MYC
  MYC => CCND1
  FOS => CCND1
  JUN => CCND1
  102418938 [RALGDS] -> RALA/RALB
  RALA/RALB -> RAC1 group (RAC1, RAC2, RHOA, 102430746 [RHOA])
  RAC1 group -> MAPK9/MAPK8/MAPK10
  the complex of TGFBR1 + TGFBR2 -/- SMAD2/SMAD3
  SMAD2/SMAD3 --- SMAD4
  the complex of CASP9 + APPL1 -/- CASP3
  BAX -| BCL2
  EGF -> EGFR
  EGFR -> GRB2
  EGFR -> PIK3CD group (indirect effect)
  GRB2 -> SOS2/SOS1
  SOS2/SOS1 -> KRAS/NRAS
  KRAS/NRAS -> BRAF/RAF1/ARAF
  BRAF/RAF1/ARAF -> MAP2K1/MAP2K2 (phosphorylation)
  MAP2K1/MAP2K2 -> MAPK1/MAPK3 (phosphorylation)
  PIK3CD group -> Phosphatidylinositol-3,4,5-trisphosphate
  Phosphatidylinositol-3,4,5-trisphosphate -> AKT3/AKT2/102443279 [AKT]
  AKT3/AKT2/102443279 [AKT] -> MTOR
  MTOR -> RPS6KB2/RPS6KB1
  PMAIP1 -| BCL2
  BAD -| BCL2
  BBC3 -| BCL2
  TP53 -/- CDKN1A; GADD45A/GADD45B/GADD45G; BAX; BAK1; DDB2; POLK
  TGFA -> EGFR
  EREG -> EGFR
  AREG -> EGFR

Genes
  PIK3CD (102422649): LOW QUALITY PROTEIN: phosphatidylinositol 4,5-bisphosphate 3-kinase catalytic subunit delta isoform [K00922; EC 2.7.1.153]
  PIK3CA (102433534): phosphatidylinositol 4,5-bisphosphate 3-kinase catalytic subunit alpha isoform isoform X1 [K00922; EC 2.7.1.153]
  PIK3CB (102441064): phosphatidylinositol 4,5-bisphosphate 3-kinase catalytic subunit beta isoform isoform X1 [K00922; EC 2.7.1.153]
  APC2 (102420488): adenomatous polyposis coli protein 2 isoform X1 [K02085]
  APC (102438347): adenomatous polyposis coli protein isoform X2 [K02085]
  CTNNB1 (102441147): catenin beta-1 isoform X1 [K02105]
  AXIN1 (102421524): axin-1 isoform X1 [K02157]
  BAD (102437980): bcl2-associated agonist of cell death [K02158]
  BAX (102417074): apoptosis regulator BAX [K02159]
  BCL2 (102432611): LOW QUALITY PROTEIN: apoptosis regulator Bcl-2 [K02161]
  CASP3 (102438419): caspase-3 isoform X3 [K02187; EC 3.4.22.56]
  TCF7 (102433022): transcription factor 7 isoform X4 [K02620]
  102419324: LOW QUALITY PROTEIN: phosphatidylinositol 3-kinase regulatory subunit beta-like [K02649]
  PIK3R3 (102426106): phosphatidylinositol 3-kinase regulatory subunit gamma [K02649]
  PIK3R1 (102427890): phosphatidylinositol 3-kinase regulatory subunit alpha isoform X2 [K02649]
  PIK3R2 (102429230): phosphatidylinositol 3-kinase regulatory subunit beta [K02649]
  102441522: LOW QUALITY PROTEIN: phosphatidylinositol 3-kinase regulatory subunit beta-like [K02649]
  GSK3B (102428794): glycogen synthase kinase-3 beta isoform X13 [K03083; EC 2.7.11.26]
  SOS2 (102437531): son of sevenless homolog 2 isoform X1 [K03099]
  SOS1 (102442926): son of sevenless homolog 1 [K03099]
  POLK (102435990): DNA polymerase kappa isoform X1 [K03511; EC 2.7.7.7]
  EGF (102424256): pro-epidermal growth factor [K04357]
  EGFR (102435209): epidermal growth factor receptor [K04361; EC 2.7.10.1]
  GRB2 (102421027): growth factor receptor-bound protein 2 isoform X1 [K04364]
  BRAF (102435241): LOW QUALITY PROTEIN: serine/threonine-protein kinase B-raf [K04365; EC 2.7.11.1]
  RAF1 (102434453): RAF proto-oncogene serine/threonine-protein kinase isoform X1 [K04366; EC 2.7.11.1]
  MAP2K1 (102417411): dual specificity mitogen-activated protein kinase kinase 1 isoform X2 [K04368; EC 2.7.12.2]
  MAP2K2 (102423748): dual specificity mitogen-activated protein kinase kinase 2 [K04369; EC 2.7.12.2]
  MAPK1 (102417755): mitogen-activated protein kinase 1 [K04371; EC 2.7.11.24]
  MAPK3 (102422236): mitogen-activated protein kinase 3 [K04371; EC 2.7.11.24]
  MYC (102426511): myc proto-oncogene protein [K04377]
  FOS (102417433): proto-oncogene c-Fos [K04379]
  AXIN2 (102432404): axin-2 [K04385]
  TGFBR2 (102434274): TGF-beta receptor type-2 [K04388; EC 2.7.11.30]
  RAC1 (102435667): ras-related C3 botulinum toxin substrate 1 isoform X1 [K04392]
  CASP9 (102428235): caspase-9 isoform X2 [K04399; EC 3.4.22.62]
  GADD45A (102427327): growth arrest and DNA damage-inducible protein GADD45 alpha isoform X1 [K04402]
  GADD45B (102428736): growth arrest and DNA damage-inducible protein GADD45 beta [K04402]
  GADD45G (102429644): growth arrest and DNA damage-inducible protein GADD45 gamma [K04402]
  MAPK9 (102418507): mitogen-activated protein kinase 9 isoform X1 [K04440; EC 2.7.11.24]
  MAPK8 (102430582): mitogen-activated protein kinase 8 isoform X1 [K04440; EC 2.7.11.24]
  MAPK10 (102437455): mitogen-activated protein kinase 10 isoform X1 [K04440; EC 2.7.11.24]
  JUN (102437415): LOW QUALITY PROTEIN: transcription factor AP-1 [K04448]
  TP53 (102431418): cellular tumor antigen p53 isoform X2 [K04451]
  AKT3 (102439923): RAC-gamma serine/threonine-protein kinase isoform X1 [K04456; EC 2.7.11.1]
  AKT2 (102443221): RAC-beta serine/threonine-protein kinase [K04456; EC 2.7.11.1]
  102443279: leukocyte immunoglobulin-like receptor subfamily A member 6 [K04456; EC 2.7.11.1]
  TCF7L1 (102417756): transcription factor 7-like 1 [K04490]
  TCF7L2 (102428683): transcription factor 7-like 2 isoform X5 [K04491]
  LEF1 (102439262): lymphoid enhancer-binding factor 1 isoform X3 [K04492]
  SMAD2 (102429768): mothers against decapentaplegic homolog 2 isoform X1 [K04500]
  SMAD4 (102419263): mothers against decapentaplegic homolog 4 isoform X1 [K04501]
  CCND1 (102441858): G1/S-specific cyclin-D1 isoform X1 [K04503]
  RHOA (102422264): transforming protein RhoA [K04513]
  102430746: transforming protein RhoA-like isoform X1 [K04513]
  TGFBR1 (102433176): TGF-beta receptor type-1 [K04674; EC 2.7.11.30]
  RPS6KB2 (102429245): ribosomal protein S6 kinase beta-2 isoform X2 [K04688; EC 2.7.11.1]
  RPS6KB1 (102433676): ribosomal protein S6 kinase beta-1 isoform X1 [K04688; EC 2.7.11.1]
  CDKN1A (102439094): cyclin-dependent kinase inhibitor 1 isoform X2 [K06625]
  MTOR (102434974): LOW QUALITY PROTEIN: serine/threonine-protein kinase mTOR [K07203; EC 2.7.11.1]
  KRAS (102431999): GTPase KRas isoform X1 [K07827]
  NRAS (102430744): GTPase NRas [K07828]
  RALA (102432493): ras-related protein Ral-A [K07834]
  RALB (102417752): ras-related protein Ral-B isoform X1 [K07835]
  RAC2 (102418852): ras-related C3 botulinum toxin substrate 2 [K07860]
  102427260: baculoviral IAP repeat-containing protein 5-like [K08731]
  BIRC5 (102439527): baculoviral IAP repeat-containing protein 5 [K08731]
  102418938: ral guanine nucleotide dissociation stimulator [K08732]
  APPL1 (102438518): DCC-interacting protein 13-alpha isoform X1 [K08733]
  MLH1 (102431806): DNA mismatch repair protein Mlh1 isoform X1 [K08734]
  MSH2 (102430470): LOW QUALITY PROTEIN: DNA mismatch repair protein Msh2 [K08735]
  MSH3 (102421502): DNA mismatch repair protein Msh3 [K08736]
  MSH6 (102429143): DNA mismatch repair protein Msh6 isoform X2 [K08737]
  102419640: cytochrome c [K08738]
  102420929: cytochrome c [K08738]
  102421025: cytochrome c [K08738]
  102422013: cytochrome c [K08738]
  102424392: cytochrome c [K08738]
  102436841: cytochrome c [K08738]
  TGFA (102434624): protransforming growth factor alpha isoform X2 [K08774]
  ARAF (102420799): serine/threonine-protein kinase A-Raf [K08845; EC 2.7.11.1]
  AREG (102426617): amphiregulin [K09782]
  EREG (102440089): proepiregulin [K09784]
  PMAIP1 (102427214): phorbol-12-myristate-13-acetate-induced protein 1 [K10131]
  BBC3 (102430812): bcl-2-binding component 3 [K10132]
  DDB2 (102422583): DNA damage-binding protein 2 [K10140]
  TGFB1 (102435068): transforming growth factor beta-1 [K13375]
  TGFB2 (102431488): transforming growth factor beta-2 isoform X1 [K13376]
  TGFB3 (102441450): transforming growth factor beta-3 [K13377]
  BAK1 (102437326): LOW QUALITY PROTEIN: bcl-2 homologous antagonist/killer [K14021]
  SMAD3 (102427892): mothers against decapentaplegic homolog 3 isoform X1 [K23605]
